Protein lipoylation via exogenous pathway in Apiotrichum porosum

Class: Protein modification. Proteins placed by automatic annotation (unreviewed entries).

Other members. Genes: AIM22_2 (EHS24_004878, A0A427Y695)
